A KEGG organism pathway
Organism: Lysobacter arenosi (Prokaryotes > Bacteria > other Gammaproteobacteria > Lysobacter)
Derived from the reference map by orthology, which does not show that the pathway is active here.
Only part of this genome's gene assignments is listed here.

[Reactions]
* UDP-N-acetyl-alpha-D-glucosamine => UDP-N-acetyl-3-(1-carboxyvinyl)-D-glucosamine. Phosphoenolpyruvate + UDP-N-acetyl-alpha-D-glucosamine <=> UDP-N-acetyl-3-(1-carboxyvinyl)-D-glucosamine + Orthophosphate (R00660, EC 2.5.1.7). Catalysed by UDP-N-acetylglucosamine 1-carboxyvinyltransferase: murA (HIV01_000240).
* UDP-N-acetyl-3-(1-carboxyvinyl)-D-glucosamine => UDP-N-acetylmuramate. UDP-N-acetylmuramate + NAD+ <=> UDP-N-acetyl-3-(1-carboxyvinyl)-D-glucosamine + NADH + H+ (R03191, EC 1.3.1.98). Catalysed by UDP-N-acetylmuramate dehydrogenase: murB (HIV01_002215).
* UDP-N-acetylmuramate => UDP-N-acetylmuramoyl-L-alanine. ATP + UDP-N-acetylmuramate + L-Alanine <=> ADP + Orthophosphate + UDP-N-acetylmuramoyl-L-alanine (R03193, EC 6.3.2.8). Catalysed by UDP-N-acetylmuramate--alanine ligase: HIV01_009880.
* UDP-N-acetylmuramoyl-L-alanyl-gamma-D-glutamyl-L-lysine + D-Alanyl-D-alanine => UDPMurNAc(oyl-L-Ala-D-gamma-Glu-L-Lys-D-Ala-D-Ala). ATP + UDP-N-acetylmuramoyl-L-alanyl-gamma-D-glutamyl-L-lysine + D-Alanyl-D-alanine <=> ADP + Orthophosphate + UDPMurNAc(oyl-L-Ala-D-gamma-Glu-L-Lys-D-Ala-D-Ala) (R04573, EC 6.3.2.10). Catalysed by UDP-N-acetylmuramoyl-tripeptide--D-alanyl-D-alanine ligase: HIV01_009900.
* UDPMurNAc(oyl-L-Ala-D-gamma-Glu-L-Lys-D-Ala-D-Ala) + di-trans,poly-cis-Undecaprenyl phosphate => MurAc(oyl-L-Ala-D-gamma-Glu-L-Lys-D-Ala-D-Ala)-diphospho-undecaprenol. UDPMurNAc(oyl-L-Ala-D-gamma-Glu-L-Lys-D-Ala-D-Ala) + di-trans,poly-cis-Undecaprenyl phosphate <=> UMP + MurAc(oyl-L-Ala-D-gamma-Glu-L-Lys-D-Ala-D-Ala)-diphospho-undecaprenol (R05629, EC 2.7.8.13). Catalysed by phospho-N-acetylmuramoyl-pentapeptide-transferase: HIV01_009895.
* MurAc(oyl-L-Ala-D-gamma-Glu-L-Lys-D-Ala-D-Ala)-diphospho-undecaprenol => Undecaprenyl-diphospho-N-acetylmuramoyl-(N-acetylglucosamine)-L-alanyl-gamma-D-glutamyl-L-lysyl-D-alanyl-D-alanine. MurAc(oyl-L-Ala-D-gamma-Glu-L-Lys-D-Ala-D-Ala)-diphospho-undecaprenol + UDP-N-acetyl-alpha-D-glucosamine <=> Undecaprenyl-diphospho-N-acetylmuramoyl-(N-acetylglucosamine)-L-alanyl-gamma-D-glutamyl-L-lysyl-D-alanyl-D-alanine + UDP (R05662, EC 2.4.1.227). Catalysed by UDP-N-acetylglucosamine--N-acetylmuramyl-(pentapeptide) pyrophosphoryl-undecaprenol N-acetylglucosamine transferase: murG (HIV01_009885).
* UDP-N-acetylmuramoyl-L-alanyl-D-glutamate => UDP-N-acetylmuramoyl-L-alanyl-gamma-D-glutamyl-meso-2,6-diaminopimelate. ATP + UDP-N-acetylmuramoyl-L-alanyl-D-glutamate + meso-2,6-Diaminoheptanedioate <=> ADP + Orthophosphate + UDP-N-acetylmuramoyl-L-alanyl-gamma-D-glutamyl-meso-2,6-diaminopimelate (R02788, EC 6.3.2.13). Catalysed by UDP-N-acetylmuramoyl-L-alanyl-D-glutamate--2,6-diaminopimelate ligase: HIV01_009905.
* UDP-N-acetylmuramoyl-L-alanyl-gamma-D-glutamyl-meso-2,6-diaminopimelate + D-Alanyl-D-alanine => UDP-N-acetylmuramoyl-L-alanyl-D-glutamyl-6-carboxy-L-lysyl-D-alanyl-D-alanine. ATP + UDP-N-acetylmuramoyl-L-alanyl-gamma-D-glutamyl-meso-2,6-diaminopimelate + D-Alanyl-D-alanine <=> ADP + Orthophosphate + UDP-N-acetylmuramoyl-L-alanyl-D-glutamyl-6-carboxy-L-lysyl-D-alanyl-D-alanine (R04617, EC 6.3.2.10). Catalysed by UDP-N-acetylmuramoyl-tripeptide--D-alanyl-D-alanine ligase: HIV01_009900.
* UDP-N-acetylmuramoyl-L-alanyl-D-glutamyl-6-carboxy-L-lysyl-D-alanyl-D-alanine + di-trans,poly-cis-Undecaprenyl phosphate => Undecaprenyl-diphospho-N-acetylmuramoyl-L-alanyl-D-glutamyl-meso-2,6-diaminopimeloyl-D-alanyl-D-alanine. UDP-N-acetylmuramoyl-L-alanyl-D-glutamyl-6-carboxy-L-lysyl-D-alanyl-D-alanine + di-trans,poly-cis-Undecaprenyl phosphate <=> UMP + Undecaprenyl-diphospho-N-acetylmuramoyl-L-alanyl-D-glutamyl-meso-2,6-diaminopimeloyl-D-alanyl-D-alanine (R05630, EC 2.7.8.13). Catalysed by phospho-N-acetylmuramoyl-pentapeptide-transferase: HIV01_009895.
* Undecaprenyl-diphospho-N-acetylmuramoyl-L-alanyl-D-glutamyl-meso-2,6-diaminopimeloyl-D-alanyl-D-alanine => Undecaprenyl-diphospho-N-acetylmuramoyl-(N-acetylglucosamine)-L-alanyl-D-glutamyl-meso-2,6-diaminopimeloyl-D-alanyl-D-alanine. Undecaprenyl-diphospho-N-acetylmuramoyl-L-alanyl-D-glutamyl-meso-2,6-diaminopimeloyl-D-alanyl-D-alanine + UDP-N-acetyl-alpha-D-glucosamine <=> Undecaprenyl-diphospho-N-acetylmuramoyl-(N-acetylglucosamine)-L-alanyl-D-glutamyl-meso-2,6-diaminopimeloyl-D-alanyl-D-alanine + UDP (R05032, EC 2.4.1.227). Catalysed by UDP-N-acetylglucosamine--N-acetylmuramyl-(pentapeptide) pyrophosphoryl-undecaprenol N-acetylglucosamine transferase: murG.
* UDP-N-acetylmuramoyl-L-alanine => UDP-N-acetyl-alpha-D-muramoyl-L-alanyl-L-glutamate. ATP + UDP-N-acetylmuramoyl-L-alanine + L-Glutamate <=> ADP + Orthophosphate + UDP-N-acetyl-alpha-D-muramoyl-L-alanyl-L-glutamate (R12272, EC 6.3.2.53). Catalysed by UDP-N-acetylmuramoyl-L-alanine---L-glutamate ligase: HIV01_000510.
* UDP-N-acetyl-alpha-D-muramoyl-L-alanyl-L-glutamate => UDP-N-acetylmuramoyl-L-alanyl-D-glutamate. ATP + UDP-N-acetyl-alpha-D-muramoyl-L-alanyl-L-glutamate + H2O <=> AMP + Diphosphate + UDP-N-acetylmuramoyl-L-alanyl-D-glutamate (R12271, EC 5.1.1.23). Catalysed by UDP-N-acetyl-alpha-D-muramoyl-L-alanyl-L-glutamate epimerase: HIV01_000505.
* UDP-N-acetyl-3-(1-carboxyvinyl)-D-glucosamine => UDP-N-acetylmuramate. UDP-N-acetylmuramate + NADP+ <=> UDP-N-acetyl-3-(1-carboxyvinyl)-D-glucosamine + NADPH + H+ (R03192, EC 1.3.1.98). Catalysed by UDP-N-acetylmuramate dehydrogenase: murB.
* D-Alanine <=> D-Alanyl-D-alanine. ATP + 2 D-Alanine <=> ADP + Orthophosphate + D-Alanyl-D-alanine (R01150, EC 6.3.2.4). Catalysed by D-alanine-D-alanine ligase: HIV01_009875.
* trans,trans-Farnesyl diphosphate => di-trans,poly-cis-Undecaprenyl diphosphate. trans,trans-Farnesyl diphosphate + 8 Isopentenyl diphosphate <=> di-trans,poly-cis-Undecaprenyl diphosphate + 8 Diphosphate (R06447, EC 2.5.1.31). Catalysed by undecaprenyl diphosphate synthase: uppS (HIV01_007480).
* di-trans,poly-cis-Undecaprenyl diphosphate => di-trans,poly-cis-Undecaprenyl phosphate. di-trans,poly-cis-Undecaprenyl diphosphate + H2O <=> di-trans,poly-cis-Undecaprenyl phosphate + Orthophosphate (R05627, EC 3.6.1.27). Catalysed by undecaprenyl-diphosphatase: HIV01_014400; undecaprenyl-diphosphatase: HIV01_001645.

[Other genes on the map]
* HIV01_009910: penicillin-binding protein 2 [K03587; EC 3.4.16.4]
* ftsW (HIV01_009890): putative lipid II flippase FtsW [K03588; EC 2.4.99.28]
* mtgA (HIV01_017940): monofunctional biosynthetic peptidoglycan transglycosylase [K03814; EC 2.4.99.28]
* mrcB (HIV01_009400): penicillin-binding protein 1B [K05365; EC 2.4.99.28, 3.4.16.4]
* HIV01_017230: penicillin-binding protein 1A [K05366; EC 2.4.99.28, 3.4.16.4]
* pbpC (HIV01_003800): penicillin-binding protein 1C [K05367; EC 2.4.99.28]
* rodA (HIV01_011765): rod shape-determining protein RodA [K05837; EC 2.4.99.28]
* HIV01_011750: D-alanyl-D-alanine carboxypeptidase [K07258; EC 3.4.16.4]
* HIV01_001470: D-alanyl-D-alanine carboxypeptidase family protein [K07260; EC 3.4.17.14]

Name of this pathway: Peptidoglycan biosynthesis - Lysobacter arenosi
KEGG pathway lare00550
Class: Metabolism > Glycan biosynthesis and metabolism
